Ubiquinone biosynthesis in Kangiella spongicola

Class: Cofactor biosynthesis. Proteins placed by automatic annotation (unreviewed entries).

Member: chorismate lyase (EC 4.1.3.40). Genes: ubiC (DL796_03710, A0A318DAI9)
  chorismate = 4-hydroxybenzoate + pyruvate [RHEA:16505]
Member: 4-hydroxybenzoate polyprenyltransferase (EC 2.5.1.39). Genes: ubiA (DL796_03705, A0A318D5X1)
  all-trans-octaprenyl diphosphate + 4-hydroxybenzoate = 4-hydroxy-3-(all-trans-octaprenyl)benzoate + diphosphate [RHEA:27782]
Member: 2-methoxy-6-polyprenyl-1,4-benzoquinol methylase (EC 2.1.1.201); demethylmenaquinone methyltransferase (EC 2.1.1.163). Genes: ubiE (DL796_02210, A0A318DAM3)
  a 2-methoxy-6-(all-trans-polyprenyl)benzene-1,4-diol + S-adenosyl-L-methionine = a 5-methoxy-2-methyl-3-(all-trans-polyprenyl)benzene-1,4-diol + S-adenosyl-L-homocysteine + H(+) [RHEA:28286]
  a 2-demethylmenaquinol + S-adenosyl-L-methionine = a menaquinol + S-adenosyl-L-homocysteine + H(+) [RHEA:42640]
Member: 4-hydroxy-3-polyprenylbenzoate decarboxylase (EC 4.1.1.98). Genes: ubiD (DL796_04270, A0A318D4X1)
  a 4-hydroxy-3-(all-trans-polyprenyl)benzoate + H(+) = a 2-(all-trans-polyprenyl)phenol + CO2 [RHEA:41680]
Member: 3-demethylubiquinol 3-O-methyltransferase (EC 2.1.1.64); 2-polyprenyl-6-hydroxyphenol methylase (EC 2.1.1.222). Genes: ubiG (DL796_06340, A0A318D871)
  a 3-demethylubiquinol + S-adenosyl-L-methionine = a ubiquinol + S-adenosyl-L-homocysteine + H(+) [RHEA:44380]
  a 3-(all-trans-polyprenyl)benzene-1,2-diol + S-adenosyl-L-methionine = a 2-methoxy-6-(all-trans-polyprenyl)phenol + S-adenosyl-L-homocysteine + H(+) [RHEA:31411]
Member: 3-demethoxyubiquinol 3-hydroxylase (EC 1.14.99.60). Genes: coq7 (DL796_04850, A0A318D5C2)
  a 5-methoxy-2-methyl-3-(all-trans-polyprenyl)benzene-1,4-diol + AH2 + O2 = a 3-demethylubiquinol + A + H2O [RHEA:50908]
Other members. Genes: ubiU (DL796_06045, A0A318D2G7), DL796_03235 (A0A318D4D3), ubiK (DL796_03960, A0A318D610), ubiV (DL796_06050, A0A318D743), ubiJ (DL796_02215, A0A318D860), DL796_03245 (A0A318DCH6), ubiB (DL796_02220, A0A318DCV1)
